3-deoxy-D-manno-octulosonate biosynthesis in Providencia alcalifaciens DSM 30120

Class: Carbohydrate biosynthesis. Proteins placed by automatic annotation (unreviewed entries).

Sub-pathway: 3-deoxy-D-manno-octulosonate from D-ribulose 5-phosphate
Step 2 of 3: 3-deoxy-8-phosphooctulonate synthase (EC 2.5.1.55). Genes: kdsA (PROVALCAL_03052, B6XI63)
  D-arabinose 5-phosphate + phosphoenolpyruvate + H2O = 3-deoxy-alpha-D-manno-2-octulosonate-8-phosphate + phosphate [RHEA:14053]
Step 3 of 3: 3-deoxy-manno-octulosonate-8-phosphatase (EC 3.1.3.45). Genes: PROVALCAL_02153 (B6XFM1)
  3-deoxy-alpha-D-manno-2-octulosonate-8-phosphate + H2O = 3-deoxy-alpha-D-manno-oct-2-ulosonate + phosphate [RHEA:11500]
